Organism: Selaginella moellendorffii
Source: PlantRegMap
Method: promoter scan with the factor's binding motif, no further support

Genes with the motif in their promoter (1059):
421924 57034 425098 164273 110014 233752 428634 426499 440399 115320 144099 409580 442638 29098 16111 17683 164675 416477 134515 410480 446090 437630 17086 118663 63103
14595 441737 438035 128181 402727 405826 438797 230767 428587 38959 103145 236556 81880 66287 438307 135822 96875 75799 403305 97077 84059 94262 227361 129973 82216
417958 19183 28353 163151 28604 408136 229621 18726 425831 406279 423316 97545 418840 159329 8890 75059 439146 86219 410874 28367 22884 403539 403912 438058 426538
126915 171199 28122 405568 403961 132836 111657 85593 417475 404059 34484 81074 430851 449156 27937 118442 412332 406215 419592 79013 19708 410130 414147 115258 58350
73467 66152 402209 103849 416408 78855 431632 411514 403763 228490 236210 90744 184354 403743 135528 411643 419323 71940 29062 404158 75930 403927 407928 78701 420092
429283 19258 418020 145591 443359 416350 166047 431092 167345 234638 81798 445286 447637 59940 106338 415254 271007 85883 412790 110012 430326 135805 420119 438073 408487
416876 171289 413345 427940 417059 92791 413953 437471 64103 421961 69689 137067 7444 426261 34595 413343 90562 409810 28320 78240 446094 111305 76773 94135 89456
426643 92193 73316 403117 61619 57114 63752 183259 126936 59991 121384 447840 113909 413866 266576 427916 427220 417177 77384 123384 74762 428231 116233 104946 38644
419236 231153 430475 425123 448879 443235 414539 138704 424637 441725 179271 2589 59883 59864 420620 109362 37511 84093 120182 410072 64891 165701 69157 441386 85905
90651 89019 52548 408702 420616 97255 122523 426178 410978 405447 77859 101176 39915 402834 79072 78186 419084 430855 402991 102826 426366 137330 409885 147927 31503
418978 445435 437417 412146 233792 418753 135385 74623 127009 402996 38969 404232 426260 406232 448857 426106 97115 403959 145432 427434 419920 441370 410401 127559 426862
432371 173197 59230 416885 403588 438902 423690 270356 111729 230187 424480 7250 443961 426176 444186 56382 113781 77521 62282 101100 407185 426731 94499 426500 102574
139450 125190 431723 85523 97561 105614 414398 409866 81106 421016 448162 70453 52088 412537 426038 111978 422515 232884 81257 85268 110577 107717 411495 126781 74120
432578 76794 13509 430108 412934 77393 228781 88821 108463 415972 73023 413123 97289 106765 111894 420518 407275 411401 146841 127090 22406 136096 110104 69059 23521
430376 72936 38830 76106 419330 430328 7799 442865 135053 425870 423971 51483 179372 25439 104884 102631 18636 69267 408689 96727 105150 430356 413576 13924 408776
421918 78564 149210 18672 428900 404761 236704 72179 419590 105872 61084 77365 421958 271851 231875 403640 404855 427417 48541 49683 417461 17406 108195 419234 411648
121498 180720 79058 425542 111614 70280 444270 111477 427558 90623 115673 139154 406693 92182 432256 439578 178975 447040 104121 402701 165772 170913 406371 18637 127120
37555 31833 98543 74502 130247 72924 404364 82024 409744 422502 234818 110103 233841 416309 439675 97596 409870 416271 440316 25384 136851 421170 78836 74641 412821
416486 84781 58069 422857 97617 171422 145755 54070 84378 423531 90525 233033 90187 86377 230692 39470 180500 15610 428911 80009 402833 431540 421049 77296 29419
83237 406142 83001 183216 421887 413644 91676 94349 229863 413205 25647 411784 145836 139306 432203 19933 419735 172716 8589 231705 425151 71057 230609 36509 65663
112505 267058 57321 437247 421051 56734 406308 402945 417976 38512 431850 172829 438745 439129 95560 411189 430354 425150 410981 429652 405943 230362 106303 403003 437723
77429 24639 402493 90752 229713 427915 410739 70966 99251 410247 71323 443506 405777 271610 74970 409072 410197 19240 227249 233861 48904 404054 126004 74600 420607
73165 76446 18440 88477 163842 445079 88215 69727 143126 56840 136160 402995 410560 402379 83487 227365 85806 38612 439353 405023 91015 442186 426331 59069 4698
101455 120890 116492 404546 9104 88962 25358 422909 37611 269753 413865 413536 73110 99677 85537 440437 438636 411766 175633 429480 415789 448335 230356 138678 419177
427147 407639 163663 413685 266713 440629 69246 412903 82814 111212 30885 141141 170139 416394 108178 110416 87985 79615 403691 419235 126225 27090 426179 233670 98870
422350 92972 19476 432276 76443 408062 428547 72499 38741 101466 68146 101024 424932 171719 415086 403508 404736 428827 97920 422954 99676 414132 439600 68227 413683
59604 80985 420686 413496 55637 96937 444096 422854 441369 84191 413954 8672 99707 414131 407244 404548 230858 17213 403476 125279 99603 98850 419653 424879 419708
403260 418452 146742 440330 439175 84808 108818 404357 7606 171782 102726 409095 403106 15275 33948 111809 425367 421992 418608 98845 82310 413282 92328 6419 73463
71073 230600 431573 67570 97186 97501 29495 440901 80238 407276 414690 407934 410880 75689 447950 132132 406966 410057 416920 410199 444401 170150 26015 406689 406384
422402 39529 427481 414838 403316 441295 269521 73232 126891 413050 446260 419524 79699 50676 110479 65922 133790 95239 102603 417597 430582 72427 418852 421378 417487
429176 414550 423938 404845 54423 409071 17206 172462 419135 74799 88546 10235 404969 107558 402326 407825 413686 84824 97590 403920 59387 83784 406143 96538 73118
407594 235359 133702 137860 99910 171051 432314 412574 421620 431554 72871 419900 416484 415253 3235 413955 54771 29617 32333 426831 179875 134659 405894 34942 123901
413728 439728 427237 27978 425850 129003 18758 419736 440407 423738 124576 78499 90000 406008 74515 165134 268691 419817 439296 419901 101338 413321 447197 409003 53281
437861 77840 71342 410926 406147 411059 117127 437450 111873 101058 444735 121544 23468 402744 96603 424893 412734 111363 73844 421194 177477 85565 29252 407363 115581
403730 95506 75683 73941 447924 82277 73020 39553 59082 410196 442891 412524 409335 95652 443883 78967 419239 81560 441624 406725 425847 413951 413178 416455 413742
84991 444734 439444 26394 269750 422731 173016 426362 402018 422552 417086 77366 420142 405985 427513 407241 74697 230012 232167 427301 123292 97344 94416 138347 90432
19194 404551 428600 70281 422886 78381 409625 96516 3016 73854 99745 121150 447650 103093 6013 411190 99416 95583 232085 98860 234665 9414 424429 266556 268311
419546 127861 420365 98891 108537 419331 231970 427617 444204 418699 403273 166557 405995 228080 415627 410362 432469 120147 437618 424579 116000 38565 115256 110111 128933
407055 408079 75198 135749 428323 269293 76299 83034 406182 94863 28310 402994 417920 404362 429457 94326 151778 26766 228207 19034 415072 92747 428411 418360 416924
431574 426369 437511 430109 35175 413160 418019 271465 432498 78639 160411 424756 16870 59543 403921 81961 413062 96262 425232 409177 414604 428301 229355 449347 430219
412830 430614 402112 421495 85188 423055 437629 103361 179387 408349 159093 428367 178739 66719 183426 421853 19086 73220 170624 410672 405897 233454 106578 166503 97574
59269 442518 405141 230142 416972 427919 419157 123971 270984 90391 430359 182335 36560 402057 403907 402800 430716 101271 416078 439088 16166 91519 440900 99612 59248
427920 417794 270397 423493 425896 106157 403410 131809 24354

Regulon: 440037 targets
